Organism: Lactuca sativa
Source: MapMan bin assignment (PLAZA 5.0)

Glutamyl-tRNA synthetase (1):
Lsat_1_v5_gn_8_119500

Glutamyl-tRNA reductase (3):
Lsat_1_v5_gn_6_106760, Lsat_1_v5_gn_9_114080, Lsat_1_v5_gn_5_110760

Glutamyl-tRNA reductase regulation (2):
Lsat_1_v5_gn_4_88641, Lsat_1_v5_gn_4_91400

Glutamate-1-semialdehyde-2,1-aminomutase (1):
Lsat_1_v5_gn_1_32701

MapMan bin: Coenzyme metabolism > tetrapyrrol biosynthesis > 5-aminolevulinic acid formation
Identifier: 7.12.1
Parent bin: Coenzyme metabolism > tetrapyrrol biosynthesis
Child terms with annotated genes: Coenzyme metabolism > tetrapyrrol biosynthesis > 5-aminolevulinic acid formation > glutamyl-tRNA synthetase (GluRS) (1); Coenzyme metabolism > tetrapyrrol biosynthesis > 5-aminolevulinic acid formation > glutamyl-tRNA reductase (3); Coenzyme metabolism > tetrapyrrol biosynthesis > 5-aminolevulinic acid formation > glutamyl-tRNA reductase regulation (2); Coenzyme metabolism > tetrapyrrol biosynthesis > 5-aminolevulinic acid formation > glutamate-1-semialdehyde-2,1-aminomutase (1)
